Transport, extracellular in Chlamydia trachomatis D UW 3 CX
Subsystem of EMBL GEMs Chlamydia trachomatis D UW 3 CX, a genome-scale metabolic model of Chlamydia trachomatis D UW 3 CX. It holds 24 reactions and 4 genes.
The model file names no subsystems; reactions are grouped by the subsystem or pathway that their identifiers have in BiGG, VMH, KEGG or MetaCyc, so a group may be only a fragment of its pathway.

1. Acetaldehyde reversible transport
   Acetaldehyde [extracellular space] <=> Acetaldehyde [cytosol]
   Genes: none (spontaneous)

2. 2 oxoglutarate reversible transport via symport
   2-Oxoglutarate [extracellular space] + H+ [extracellular space] <=> 2-Oxoglutarate [cytosol] + H+ [cytosol]
   Genes: NP_219708.1

3. L alanine reversible transport via proton symport
   L-Alanine [extracellular space] + H+ [extracellular space] <=> L-Alanine [cytosol] + H+ [cytosol]
   Genes: NP_219919.1 or NP_220254.1

4. Alanine-Sodium symporter
   L-Alanine [extracellular space] + Sodium [extracellular space] => L-Alanine [cytosol] + Sodium [cytosol]
   Genes: NP_219919.1 or NP_220254.1

5. D arabinose reversible transport
   D Arabinose [extracellular space] <=> D Arabinose [cytosol]

6. Butyrate transport via proton symport, reversible
   Butyrate (n-C4:0) [extracellular space] + H+ [extracellular space] <=> Butyrate (n-C4:0) [cytosol] + H+ [cytosol]

7. CO2 transporter via diffusion
   CO2 [extracellular space] <=> CO2 [cytosol]
   Genes: none (spontaneous)

8. Ethanolamine transport via diffusion  extracellular
   Ethanolamine [extracellular space] <=> Ethanolamine [cytosol]

9. Glyceraldehyde facilitated diffusion
   D-Glyceraldehyde [extracellular space] <=> D-Glyceraldehyde [cytosol]

10. Glycolate transport via proton symport, reversible
   Glycolate [extracellular space] + H+ [extracellular space] <=> Glycolate [cytosol] + H+ [cytosol]

11. Glycerol transport via channel
   Glycerol [cytosol] <=> Glycerol [extracellular space]

12. Glycine reversible transport via proton symport
   Glycine [extracellular space] + H+ [extracellular space] <=> Glycine [cytosol] + H+ [cytosol]
   Genes: NP_220254.1

13. Guanosine transport in via proton symport
   Guanosine [extracellular space] + H+ [extracellular space] => Guanosine [cytosol] + H+ [cytosol]

14. H2O transport via diffusion
   H2O [extracellular space] <=> H2O [cytosol]
   Genes: none (spontaneous)

15. H2St
   Hydrogen sulfide [extracellular space] <=> Hydrogen sulfide [cytosol]
   Genes: none (spontaneous)

16. Indole transport via proton symport, reversible
   H+ [extracellular space] + Indole [extracellular space] <=> H+ [cytosol] + Indole [cytosol]

17. Methanol diffusion
   Methanol [extracellular space] <=> Methanol [cytosol]

18. Ammonia reversible transport
   Ammonium [extracellular space] <=> Ammonium [cytosol]
   Genes: none (spontaneous)

19. NMN permease
   NMN [extracellular space] => NMN [cytosol]

20. O2 transport  diffusion
   O2 [extracellular space] <=> O2 [cytosol]
   Genes: none (spontaneous)

21. Phosphate reversible transport via symport
   H+ [extracellular space] + Phosphate [extracellular space] <=> H+ [cytosol] + Phosphate [cytosol]
   Genes: NP_220211.1

22. Succinate transport via proton symport
   H+ [extracellular space] + Succinate [extracellular space] <=> H+ [cytosol] + Succinate [cytosol]
   Genes: NP_219708.1

23. Thiamine transport in via proton symport
   H+ [extracellular space] + Thiamin [extracellular space] => H+ [cytosol] + Thiamin [cytosol]

24. Xanthosine transport in via proton symport
   H+ [extracellular space] + Xanthosine [extracellular space] <=> H+ [cytosol] + Xanthosine [cytosol]

Genes: NP_219708.1, NP_219919.1, NP_220254.1, NP_220211.1